One subsystem of 16bestgem Ascophyllum nodosum MALE, a genome-scale metabolic model of Ascophyllum nodosum: 4 reactions and 49 genes.

reaction | equation | compartment | EC | gene rule | PMID
phytol dehydrogenase | phytol + NAD+ => phytenal + NADH + H+ | cytosol | - | (A_nodosum_M_contig1513_4_1 and A_nodosum_M_contig1915_4_8) or (A_nodosum_M_contig1162_6_1) or (A_nodosum_M_contig4134_10_7) or (A_nodosum_M_contig112_60_2) or (A_nodosum_M_contig278_51_3) or (A_nodosum_M_contig825_22_1) or (A_nodosum_M_contig1513_4_1) or (A_nodosum_M_contig1915_4_8) or (A_nodosum_M_contig39_83_2) | -
RXN66-479 | phytenal + NAD+ + H2O => NADH + 2 H+ + phytenate | cytosol | - | (A_nodosum_M_contig354_29_1 and A_nodosum_M_contig55_37_1) or (A_nodosum_M_contig1249_1_1 and A_nodosum_M_contig1385_7_1 and A_nodosum_M_contig111_24_2 and A_nodosum_M_contig78_26_1) or (A_nodosum_M_contig93_43_1) or (A_nodosum_M_contig717_16_2) or (A_nodosum_M_contig55_37_1) or (A_nodosum_M_contig187_14_3) or (A_nodosum_M_contig354_29_1) or (A_nodosum_M_contig6781_1_1 and A_nodosum_M_contig642_31_1) or (A_nodosum_M_contig1249_1_1) or (A_nodosum_M_contig1385_7_1) or (A_nodosum_M_contig111_24_2) or (A_nodosum_M_contig287_33_7) or (A_nodosum_M_contig1139_28_6) or (A_nodosum_M_contig751_26_17) or (A_nodosum_M_contig119_25_1) | -
phytenoyl-CoA synthetase | phytenate + ATP + coenzyme A => phytenoyl-CoA + AMP + diphosphate | cytosol | - | (A_nodosum_M_contig4059_5_1) or (A_nodosum_M_contig4_71_2) or (A_nodosum_M_contig298_31_1) or (A_nodosum_M_contig51_137_1) or (A_nodosum_M_contig582_2_3 and A_nodosum_M_contig582_4_5) or (A_nodosum_M_contig193_5_4) or (A_nodosum_M_contig2028_25_1) or (A_nodosum_M_contig83_13_1) or (A_nodosum_M_contig44_57_1) or (A_nodosum_M_contig4091_1_1) or (A_nodosum_M_contig582_4_5) or (A_nodosum_M_contig582_2_3) | -
RXN66-482 | phytenoyl-CoA + NADPH + H+ => phytanoyl-CoA + NADP+ | cytosol | - | (A_nodosum_M_contig663_15_3) or (A_nodosum_M_contig79_55_3) or (A_nodosum_M_contig345_20_3) or (A_nodosum_M_contig1887_19_6) or (A_nodosum_M_contig93_34_1) or (A_nodosum_M_contig1585_2_2 and A_nodosum_M_contig1810_17_1 and A_nodosum_M_contig286_56_1 and A_nodosum_M_contig4540_1_1 and A_nodosum_M_contig6853_7_3 and A_nodosum_M_contig229_17_1 and A_nodosum_M_contig4540_4_1 and A_nodosum_M_contig55_44_1 and A_nodosum_M_contig4540_6_1 and A_nodosum_M_contig2372_23_1) | -

Subsystem: phytol degradation